Phosphatidylinositol phosphate biosynthesis in Aeromicrobium camelliae

Class: Phospholipid metabolism. Proteins placed by automatic annotation (unreviewed entries).

Member. Genes: EHW97_09745 (A0A3N6WIX0)
  a CDP-1,2-diacyl-sn-glycerol + 1D-myo-inositol 3-phosphate = a 1,2-diacyl-sn-glycero-3-phospho-(1D-myo-inositol-3-phosphate) + CMP + H(+) [RHEA:60504]
  1,2-di-(9Z-octadecenoyl)-sn-glycero-3-cytidine-5'-diphosphate + 1D-myo-inositol 3-phosphate = 1,2-di-(9Z-octadecenoyl)-sn-glycero-3-phospho-(1D-myo-inositol-3-phosphate) + CMP + H(+) [RHEA:61216]
